157792.3 (emmamglass/ProbioticsAndWomensHealth): Reactions with no subsystem
Organism: Halopseudomonas xiamenensis
105 reactions and 199 genes.
The model names genes by KEGG entries, such as roc:HF520_02550. These are probably homologs, not this organism's own genes.

reaction | equation | compartment | EC | gene rule | PMID
N-Acetylmuramoyl-Ala amidohydrolase | N-Acetylmuramoyl-Ala + H2O <=> N-Acetyl-D-muramoate + L-Alanine | cytosol | 3.5.1.28 | roc:HF520_02550 or srq:SR187_6300 or rli:RLO149_c011420 or dca:Desca_0532 or pmy:Pmen_0632 or cvc:BKX93_19480 | -
Protein biosynthesis | 0.5 L-Alanine + 0.25 L-Arginine + 0.5 L-Asparagine + 0.5 L-Aspartate + 0.05 L-Cysteine + 0.25 L-Glutamine + 0.5 L-Glutamate + 0.5 Glycine + 0.05 L-Histidine + 0.5 L-Isoleucine + 0.5 L-Leucine + 0.5 L-Lysine + 0.25 L-Methionine + 0.5 L-Phenylalanine + 0.25 L-Proline + 0.5 L-Serine + 0.5 L-Threonine + 0.05 L-Tryptophan + 0.25 L-Tyrosine + 0.5 L-Valine + H2O + 20 ATP => Protein biosynthesis + 20 ADP + 20 Phosphate | cytosol | - | - | -
Biomass Reaction | 0.4 Protein biosynthesis + 0.15 RNA transcription + 0.05 DNA replication + 0.05 Lipid + 0.2 Cofactor Pool + 20 H2O + 20 ATP => Biomass + 20 ADP + 20 Phosphate | cytosol | - | - | -
UDP-glucose:ditrans,octacis-undecaprenyl-phosphate glucose phosphotransferase | (2Z,6Z,10Z,14Z,18Z,22Z,26Z,30Z,34E,38E)-3,7,11,15,19,23,27,31,35,39,43-undecamethyltetratetraconta-2,6,10,14,18,22,26,30,34,38,42-undecaen-1-yl phosphate + UDP-glucose <=> alpha-D-Glucopyranosyl-diphospho-ditrans,octacis-undecaprenol + UMP | cytosol | 2.7.8.31 | psd:DSC_06230 or psu:Psesu_2996 | -
Aconitate Hydratase, Glyoxysome | Citrate <=> Isocitrate | cytosol | 4.2.1.3 | pau:PA14_44290 or psal:PSLF89_601 or pmy:Pmen_2578 or hyf:DTO96_101282 | -
Pled | 2 GTP <=> 2 PPi + cdiGMP + 2 H+ | cytosol | 2.7.7.65 | ppd:Ppro_0115 or mpy:Mpsy_1340 or tjr:TherJR_1765 or dug:HH213_23050 or sulf:CAP31_05005 or scu:SCE1572_17430 or avn:Avin_00420 or dgg:DGI_2473 or aoz:HUE56_18840 or syj:D082_17190 or slac:SKTS_23530 or talb:FTW19_03775 or ase:ACPL_3442 or azo:azo3180 or wsu:WS0344 or sbx:CA265_01480 or dti:Desti_0042 or sdr:SCD_n01506 or fln:FLA_1421 or vbh:CMV30_08950 or dsf:UWK_03168 or mbu:Mbur_2108 or drm:Dred_0651 or htq:FRZ44_16180 or let:O77CONTIG1_02392 or arp:NIES39_C01090 or cdm:AFK67_18355 or pbs:Plabr_2485 or sta:STHERM_c03690 or hyt:HXX25_05805 or fsi:Flexsi_2012 or cts:Ctha_0802 or pmob:HG718_05420 or mya:MORIYA_1517 or oan:Oant_3677 or man:A11S_2105 or mam:Mesau_03856 or pca:Pcar_1225 or sbl:Sbal_2282 or jaj:EKL02_14115 or gph:GEMMAAP_03145 or tgr:Tgr7_2459 | -
Phosphodiesterase (Misleading) | H2O + cdiGMP <=> 5'-Phosphoguanylyl(3'->5')guanosine + H+ | cytosol | 3.1.4.52 | ksc:CD178_02739 or saly:E8E00_16100 or sks:FCN78_13890 or ecan:CWI88_16815 or zdf:AN401_00140 or amal:I607_15875 or esz:FEM44_22515 or jeu:BJP62_14205 or mad:HP15_p187g91 or cja:CJA_3714 | -
Dihydrolipoamide Dehydrogenase | Dihydrolipoamide + NAD <=> NADH + H+ + Lipoamide | cytosol | 1.8.1.4 | hgi:ABY42_14755 or psj:PSJM300_13480 or ltr:EVS81_12855 or tfr:BR63_11875 | -
PYRUVATEDECARB-RXN | Lipoamide + Pyruvate + H+ => S-Acetyldihydrolipoamide + CO2 | cytosol | 1.2.4.1 | pap:PSPA7_1709 or mlq:ASQ50_16980 or psed:DM292_00070 or swi:Swit_0839 | -
3-Methyl-2-Oxobutanoate:Lipoamide Oxidoreductase(Decarboxylating And Acceptor-2-Methylpropanoylating) | H+ + 3-Methyl-2-oxobutanoate + Lipoamide => S-(2-Methylpropionyl)-dihydrolipoamide + CO2 | cytosol | 1.2.4.4 | vbl:L21SP4_02476 or palg:HFP57_16350 | -
2-oxoisovalerate dehydrogenase, putative / 3-methyl-2-oxobutanoate dehydrogenase, putative / branched-chain alpha-keto acid dehydrogenase E1 alpha subunit, putative | 2-Oxo-3-methylvalerate + H+ + Lipoamide <=> S-(2-Methylbutanoyl)-dihydrolipoamide + CO2 | cytosol | 1.2.4.4 | vbl:L21SP4_02476 or palg:HFP57_16350 | -
Methanol Hydrogen Peroxide Oxidoreductase | H2O2 + Methanol => Formaldehyde + 2 H2O | cytosol | 1.11.1.21, 1.11.1.6, 1.11.1.7 | psj:PSJM300_16790 or psj:PSJM300_19100 | -
Monocarboxylic acid amide amidohydrolase | Monocarboxylic acid amide + H2O <=> Carboxylic acid + NH3 | cytosol | 3.5.1.4 | vei:Veis_0353 or npp:PP1Y_Mpl2820 or celz:E5225_02080 or mhc:MARHY3811 or lagg:B0E33_10030 | -
2-Acylglycerol Acylhydrolase | 2-Glyceride + H2O <=> Carboxylic acid + H+ + Glycerol | cytosol | 3.1.1.23 | dji:CH75_19030 | -
cardiolipin synthase (periplasmic, n-C18:0) | 2 Phosphatidylglycerol dioctadecanoyl <=> Glycerol + cardiolipin tetraoctadecanoyl | cytosol | - | - | -
cardiolipin hydrolase (periplasm, n-C18:0) | cardiolipin tetraoctadecanoyl + H2O <=> Phosphatidylglycerol dioctadecanoyl + 1,2-dioctadecanoyl-sn-glycerol 3-phosphate | cytosol | - | - | -
Phospholipase A2 (phosphatidate, n-C18:0) (periplasm) | 1,2-dioctadecanoyl-sn-glycerol 3-phosphate + H2O <=> ocdca + 1-octadecanoyl-sn-glycerol 3-phosphate + 2 H+ | cytosol | 3.1.1.4 | - | -
Lysophospholipase L1 (2-acylglycerophosphotidate, n-C18:0) (periplasm) | H2O + 1-octadecanoyl-sn-glycerol 3-phosphate <=> H+ + Glycerol-3-phosphate + ocdca | cytosol | 3.1.1.5 | - | -
Lysophospholipase L2 (2-acylglycerophosphotidate, n-C16:0) | 2-hexadecanoyl-sn-glycerol 3-phosphate + H2O <=> 2 H+ + Glycerol-3-phosphate + Palmitate | cytosol | 3.1.1.5 | - | -
Phosphatidylglycerol synthase (n-C14:0) | CDP-1,2-ditetradecanoylglycerol + Glycerol-3-phosphate <=> Phosphatidylglycerophosphate ditetradecanoyl + CMP | cytosol | 2.7.8.5 | - | -
Lipid composition | 0.005 Phosphatidylglycerophosphate ditetradecanoyl + 0.005 Phosphatidylglycerophosphate dihexadecanoyl + 0.005 Phosphatidylglycerol dioctadecanoyl + 0.005 Diglucosyl-1,2 dipalmitoylglycerol + 0.005 Diglucosyl-1,2 dimyristoylglycerol + 0.005 Monoglucosyl-1,2 dipalmitoylglycerol + 0.005 Monoglucosyl-1,2 dimyristoylglycerol => Lipid | cytosol | - | - | -
glycerol-3-phosphate acyltransferase (C14:0) | Glycerol-3-phosphate + Myristoyl-ACP <=> ACP + 1-tetradecanoyl-sn-glycerol 3-phosphate | cytosol | 2.3.1.15 | - | -
1-tetradecanoyl-sn-glycerol 3-phosphate O-acyltransferase (n-C14:0) | 1-tetradecanoyl-sn-glycerol 3-phosphate + H+ + Myristoyl-ACP <=> 1,2-ditetradecanoyl-sn-glycerol 3-phosphate + ACP | cytosol | 2.3.1.51 | - | -
acetate:[acyl-carrier-protein] ligase (AMP-forming) | ATP + Acetate + ACP <=> PPi + AMP + H+ + Acetyl-ACP | cytosol | 6.2.1.35 | - | -
diacylglycerol kinase (n-C14:0) | 1,2-Diacyl-sn-glycerol ditetradecanoyl + ATP <=> 1,2-ditetradecanoyl-sn-glycerol 3-phosphate + ADP | cytosol | 2.7.1.107 | - | -
CDP-Diacylglycerol pyrophostatase (n-C14:0) | CDP-1,2-ditetradecanoylglycerol + H2O <=> CMP + H+ + 1,2-ditetradecanoyl-sn-glycerol 3-phosphate | cytosol | 3.6.1.26 | - | -
Phosphatidylglycerol synthase (n-C16:0) | Glycerol-3-phosphate + CDP-1,2-dihexadecanoylglycerol <=> Phosphatidylglycerophosphate dihexadecanoyl + CMP | cytosol | 2.7.8.5 | - | -
Phospholipase A1 (phosphatidate, n-C16:0) (periplasm) | H2O + 1,2-dihexadecanoyl-sn-glycerol 3-phosphate <=> H+ + Palmitate + 2-hexadecanoyl-sn-glycerol 3-phosphate | cytosol | 3.1.1.32 | - | -
dTDPglucose 4-epimerase | dTDPglucose <=> dTDP-galactose | cytosol | 5.1.3.2 | saz:Sama_2224 or raq:Rahaq2_0606 or ttr:Tter_1848 | -
1.3.1.10-RXN | Acyl-[acyl-carrier protein] + NADP <=> trans-2,3-Dehydroacyl-[acyl-carrier protein] + NADPH + H+ | cytosol | 1.3.1.10, 1.3.1.104, 1.3.1.39 | ppsl:BJP27_02310 | -
(5-L-Glutamyl)-Peptide:Se-Methylselenocysteine 5-Glutamyltransferase | Se-Methylselenocysteine + (5-L-Glutamyl)-peptide <=> 5-L-Glutamyl-Se-methylselenocysteine + Peptide | cytosol | 2.3.2.2 | rrs:RoseRS_3730 or pmos:O165_021460 | -
gamma-glutamyltranspeptidase family protein | Leukotriene C4 + H2O <=> LTD4 + 2-Aminoglutaric acid | cytosol | 2.3.2.2 | rrs:RoseRS_3730 or pmos:O165_021460 | -
Gamma Glutamyl Beta Aminopropiononitrile Amidohydrolase | 2-Aminoglutaric acid + H+ + L-3-Cyanoalanine => gamma-Glutamyl-3-aminopropiononitrile + H2O + CO2 | cytosol | - | rrs:RoseRS_3730 or pmos:O165_021460 | -
CTP:tRNA cytidylyltransferase | tRNA with a 3' cytidine + CTP <=> tRNA with a 3' CC + PPi + H+ | cytosol | 2.7.7.72 | adg:Adeg_1302 or avn:Avin_46900 or non:NOS3756_29230 or mkc:kam1_162 | -
ATP:tRNA adenylyltransferase | tRNA with a 3' CC + ATP <=> tRNA with a 3' CCA end + PPi + H+ | cytosol | 2.7.7.72 | adg:Adeg_1302 or avn:Avin_46900 or non:NOS3756_29230 or mkc:kam1_162 | -
ATP:N-acetyl-D-glucosamine 1-phosphotransferase | N-Acetyl-beta-D-glucosamine + ATP <=> 2-acetamido-2-deoxy-1-O-phosphonato-alpha-D-glucopyranose + ADP + H+ | cytosol | 2.7.1.162 | pbm:CL52_02850 or six:BSY16_3135 or mbas:ALGA_0544 | -
NADH:(quinone-acceptor) oxidoreductase | Vitamin K + NADH + H+ <=> Reduced Vitamin K + NAD | cytosol | 1.6.5.2 | opf:CBP31_07265 or pbm:CL52_13925 or dat:HRM2_16600 or tim:GMBLW1_13230 or esj:SJ05684_b55300 | -
rxn07391 | beta-Carotene => Isorenieratene + 8 H+ | cytosol | - | msm:MSMEG_2344 | -
Histidinol dehydrogenase | H2O + 2 NAD + L-Histidinol <=> 2 NADH + 3 H+ + L-Histidine | cytosol | 1.1.1.23 | ppse:BN5_3496 | -
Se-Adenosylselenohomocysteine hydrolase | Se-Adenosylselenohomocysteine + H2O <=> Selenohomocysteine + Adenosine | cytosol | 3.3.1.1 | pae:PA0432 | -
Udp-N-Acetyl-D-Galactosamine:D-Glucuronyl-N-Acetyl-1,3-Beta-D-Galactosaminylproteoglycan Beta-1,4-N-Acetylgalactosaminyltransferase | D-Glucuronyl-N-acetyl-1,3-beta-D-galactosaminylproteoglycan + UDP-N-acetyl-D-galactosamine <=> N-Acetyl-beta-D-galactosaminyl-1,4-beta-D-glucuronyl-N-acetyl-1,3- beta-D-galactosaminylproteoglycan + UDP | cytosol | 2.4.1.175 | this:HZT40_01845 | -
Reduced-Riboflavin:Nad+ Oxidoreductase | Riboflavin + NADH + 2 H+ <=> Reduced riboflavin + NAD | cytosol | 1.5.1.30, 1.5.1.41 | lga:LGAS_1750 or psil:PMA3_18105 | -
Fadh2:Nad+ Oxidoreductase | NADH + FAD + H+ <=> NAD + FADH2 | cytosol | 1.5.1.37 | lga:LGAS_1750 or psil:PMA3_18105 | -
Hydrogen Sulfide Nadp Oxidoreductase | H2S + 3 H2O + NADP <=> NADPH + 5 H+ + Sulfite | cytosol | - | axy:AXYL_04194 or ppk:U875_09830 or sse:Ssed_3767 or pstu:UIB01_10800 or rpc:RPC_0660 | -
O3-Acetyl-L-serine acetate-lyase (adding hydrogen sulfide) | H2S2O3 + O-Acetyl-L-serine + trdrd <=> Acetate + H+ + Sulfite + L-Cysteine + trdox | cytosol | 2.5.1.47, 2.5.1.49 | pfla:Pflav_073950 or pset:THL1_1854 or pdr:H681_22545 | -
rxn03282 | 5beta-Cholestane-3alpha,7alpha,26-triol + NAD <=> NADH + H+ + 3alpha,7alpha-Dihydroxy-5beta-cholestan-26-al | cytosol | 1.1.1.1 | ret:RHE_CH02884 or rpe:RPE_2019 or bur:Bcep18194_B2077 or bxe:Bxe_B2357 or bug:BC1001_0843 or bxe:Bxe_B2518 or rhi:NGR_c25690 | -
3alpha,7alpha-Dihydroxy-5beta-cholestan-26-al:NAD+ oxidoreductase | 3alpha,7alpha-Dihydroxy-5beta-cholestan-26-al + H2O + NAD <=> 3alpha,7alpha-Dihydroxy-5beta-cholestanate + NADH + 2 H+ | cytosol | 1.2.1.3 | bxe:Bxe_A0172 or rbs:RHODOSMS8_02392 or rfr:Rfer_1025 | -
Protein N6 Octanoyl Lysine Sulfur Sulfurtransferase | 2 S + S-Adenosyl-L-methionine + Protein N6-(octanoyl)lysine <=> Protein N6-(lipoyl)lysine + L-Methionine + H+ + 5'-Deoxyadenosine | cytosol | - | psj:PSJM300_17170 | -
3'(2'),5'-BISPHOSPHATE-NUCLEOTIDASE-RXN | H2O + Adenosine 3-5-bisphosphate => Phosphate + AMP | cytosol | 3.1.3.7 | kst:KSMBR1_2007 or palk:PSAKL28_02820 or psil:PMA3_11920 or pstu:UIB01_08960 or dal:Dalk_2742 | -
N-acyl-L-homoserine-lactone lactonohydrolase | N-Acyl-L-homoserine lactone + H2O <=> N-Acyl-L-homoserine + H+ | cytosol | 3.1.1.81 | adt:APT56_16880 or dps:DP0452 | -
2-Methyl-3-oxopropanoate:NAD+ oxidoreductase (CoA-propanoylating) | 3-Oxo-2-methylpropanoate + NAD + CoA <=> NADH + CO2 + Propionyl-CoA | cytosol | 1.2.1.27 | pset:THL1_2289 or mars:A8C75_03700 | -
(S)-2-Acetolactate pyruvate-lyase (carboxylating) | Pyruvate + 2-Hydroxyethyl-ThPP <=> (2S)-2-hydroxy-2-methyl-3-oxobutanoate + TPP | cytosol | 2.2.1.6 | psj:PSJM300_13315 or pset:THL1_4879 or ppse:BN5_0971 or sgi:SGRAN_2714 | -
(S)-2-Aceto-2-hydroxybutanoate pyruvate-lyase (carboxylating) | 2-Oxobutyrate + 2-Hydroxyethyl-ThPP <=> 2-Aceto-2-hydroxybutanoate + TPP | cytosol | 2.2.1.6 | psj:PSJM300_13315 or pset:THL1_4879 or ppse:BN5_0971 or sgi:SGRAN_2714 | -
2-Acetolactate pyruvate-lyase (carboxylating) | Pyruvate + 2-Hydroxyethyl-ThPP <=> TPP + ALCTT | cytosol | 2.2.1.6 | psj:PSJM300_13315 or pset:THL1_4879 or ppse:BN5_0971 or sgi:SGRAN_2714 | -
(FeFe)-hydrogenase | 2 H+ + 2 Reducedferredoxin <=> 2 Oxidizedferredoxin + H2 | cytosol | 1.12.7.2, 1.12.99.- | emi:Emin_1130 or atm:ANT_22050 | -
rxn41598_c | 40 H2O + 40 ATP + N2 + 12 Reduced-ferredoxins <=> 40 ADP + 40 Phosphate + 2 NH3 + 26 H+ + 3 H2 + 12 Oxidized-ferredoxins | cytosol | 1.18.6.2 | - | -
Acetaldehyde oxime hydro-lyase | Aldoxime <=> R-CN + H2O | cytosol | 4.99.1.5 | noh:G5V57_16060 | -
Alpha-Amylase, Amy3, Putative / 1,4-Alpha-D-Glucan Glucanohydrolase, Putative | Starch <=> Dextrin | cytosol | 3.2.1.1 | psed:DM292_08550 | -
4-(phosphonooxy)threonine:NAD oxidoreductase | NAD + 4-(Phosphonooxy)-threonine => NADH + CO2 + 3-Amino-2-oxopropyl phosphate | cytosol | 1.1.1.262 | pap:PSPA7_0737 or rhj:HZY79_12550 | -
glutathione-disulfide reductase | NADH + H+ + Oxidized glutathione <=> NAD + 2 GSH | cytosol | 1.8.1.7 | mzh:Mzhil_1631 or pstt:CH92_11225 | -
Udp Glucose Nad 6 Oxidoreductase | H2O + NAD + UDP-glucose => NADH + 4 H+ + UDPglucuronate | cytosol | - | avn:Avin_27790 or boj:CBF45_09230 or nik:F5I99_05270 | -
Alpha-D-Glucuronate:N-Acetyl-Beta-D-Galactosaminyl-(1->4)-Beta-D-Glucuronosyl-Proteoglycan 3-Beta-Glucuronosyltransferase | N-Acetyl-beta-D-galactosaminyl-(1->4)-beta-D- glucuronosylproteoglycan + UDPglucuronate <=> beta-D-Glucuronosyl-(1->3)-N-acetyl-beta-D-galactosaminyl-(1->4)- beta-D-glucuronosylproteoglycan + UDP | cytosol | 2.4.1.226 | this:HZT40_01845 | -
UDP-glucuronate:D-Man-alpha-(1->3)-D-Glc-beta-(1->4)-D-Glc-alpha-1-diphospho-ditrans,octacis-undecaprenol beta-1,2-glucuronyltransferase | D-Man-alpha-(1->3)-D-Glc-beta-(1->4)-D-Glc-alpha-1-diphospho-ditrans,octacis-undecaprenol + UDPglucuronate <=> D-GlcA-beta-(1->2)-D-Man-alpha-(1->3)-D-Glc-beta-(1->4)-D-Glc-alpha-1-diphospho-ditrans,octacis-undecaprenol + UDP | cytosol | 2.4.1.264 | aace:A0U92_11530 | -
GDP-mannose:GlcA-beta-(1->2)-D-Man-alpha-(1->3)-D-Glc-beta-(1->4)-D-Glc-alpha-1-diphospho-ditrans,octacis-undecaprenol 4-beta-mannosyltransferase | GDP-mannose + D-GlcA-beta-(1->2)-D-Man-alpha-(1->3)-D-Glc-beta-(1->4)-D-Glc-alpha-1-diphospho-ditrans,octacis-undecaprenol <=> D-Man-beta-(1,4)- GlcA-beta-(1,2)-D-Man-alpha-(1,3)-D-Glc-beta-(1,4)-Glc-alpha-1-diphosphoundecaprenol + GDP | cytosol | 2.4.1.251 | alr:DS731_04805 | -
tRNA-guanine:queuine tRNA-ribosyltransferase | Base Q + tRNA guanine <=> tRNA queuine + Guanine | cytosol | 2.4.2.29 | psz:PSTAB_3098 or psf:PSE_3210 | -
Cyanoglycoside glucohydrolase | Cyanoglycoside + H2O <=> Cyanohydrin + D-Glucose | cytosol | 3.2.1.21 | mfol:DXT68_14260 or lxy:O159_27230 | -
B-Galactosidase | D-Glucose + Galactose => LACT + H2O | cytosol | 3.2.1.108, 3.2.1.23 | kpnk:BN49_2708 | -
ethanol:quinone oxidoreductase | Ethanol + Q <=> Acetaldehyde + QH2 | cytosol | 1.1.5.5 | pge:LG71_25665 | -
tRNA containing 5-carboxymethylaminomethyl-2-thiouridine:oxygenoxidoreductase | tRNA containing cnm5s2U + H2O + O2 <=> tRNA containing 5-aminomethyl-2-thiouridine + H2O2 + Glyoxalate | cytosol | 1.5.3.- | aqs:DKK66_00210 | -
S-adenosyl-L-methionine:tRNA 5-methylaminomethyl-2-thiouridinemethyltransferase | tRNA containing 5-aminomethyl-2-thiouridine + S-Adenosyl-L-methionine <=> tRNA containing 5-methylaminomethyl-2-thiouridylate + S-Adenosyl-homocysteine + H+ | cytosol | 2.1.1.61 | aqs:DKK66_00210 | -
4a-hydroxytetrahydrobiopterin hydro-lyase | 4a-Hydroxytetrahydrobiopterin <=> Dihydrobiopterin + H2O | cytosol | 4.2.1.96 | aem:CK911_05170 | -
UDP-N-acetyl-D-glucosamine:protein-O-beta-N-acetyl-D-glucosaminyl transferase | [Protein]-L-serine + UDP-N-acetylglucosamine <=> [Protein]-3-O-(N-acetyl-D-glucosaminyl)-L-serine + UDP | cytosol | 2.4.1.255 | odi:ODI_R2116 or palc:A0T30_11260 | -
(3R)-3-hydroxyacyl-CoA hydro-lyase | (R)-3-Hydroxyacyl-CoA <=> H2O + trans-2-Enoyl-CoA | cytosol | 4.2.1.119 | pcay:FRD00_09620 | -
Sterol Nadph Oxygen Oxidoreductase 14 Methyl Cleaving | 2 Obtusifoliol + 2 NADPH + 3 O2 => 2 delta8,14 -Sterol + 2 H2O + 2 NADP + 2 Formate + 4 H+ | cytosol | - | metu:GNH96_14140 | -
Lanosterol Nadph Oxygen Oxidoreductase 14 Methyl Cleaving | 2 Lanosterol + 2 NADPH + 3 O2 => 2 4,4-Dimethyl-5alpha-cholesta-8,14,24-trien-3beta-ol + 2 H2O + 2 NADP + 2 Formate + 4 H+ | cytosol | - | metu:GNH96_14140 | -
Purine-Nucleoside:Phosphate Ribosyltransferase | Purine + Ribose 1-phosphate => Nebularine + Phosphate | cytosol | 2.4.2.1 | apv:Apar_0977 | -
rxn03431 | NA 1986 + Pyrroloquinoline-quinone => PQQH2 + 2-Propyn-1-al | cytosol | 1.1.2.8 | pstu:UIB01_10620 | -
2-Propyn-1-al:NAD+ oxidoreductase | 2-Propyn-1-al + H2O + NAD <=> Propynoate + NADH + 2 H+ | cytosol | 1.2.1.3 | bxe:Bxe_A0172 or rbs:RHODOSMS8_02392 or rfr:Rfer_1025 | -
Malate Oxidase | O2 + L-Malate => H2O2 + Oxaloacetate | cytosol | 1.1.3.3 | hmi:soil367_00625 | -
Atp:L-Selenomethione S-Adenosyltransferase | H2O + ATP + Selenomethionine <=> Se-Adenosylselenomethionine + Phosphate + PPi + H+ | cytosol | 2.5.1.6 | mhc:MARHY2981 | -
Glucose 6-Phosphate Dehydrogenase (G6P-A) | NADP + 6-O-phosphonato-alpha-D-glucopyranose <=> NADPH + H+ + 6-phospho-D-glucono-1-5-lactone | cytosol | 1.1.1.49 | pfv:Psefu_4462 | -
Nicotinate Nucleotide Pyrophosphate Phosphoribosyltransferase Carboxylating | H+ + 5 PRPP + 3 Quinolinate => 6 PPi + 13 CO + 3 Nicotinate ribonucleotide | cytosol | - | pcq:PcP3B5_10820 | -
ATP:sedoheptulose 1-phosphotransferase | beta-D-Sedoheptulose + ATP <=> Sedoheptulose 1-phosphate + ADP + H+ | cytosol | 2.7.1.3 | haz:A9404_09215 | -
[enzyme]-S-sulfanylcysteine:tRNA-uridine sulfurtransferase(ATP-hydrolysing) | tRNA uridine + C15812 + ATP <=> tRNA containing s2U + C15811 + PPi + AMP | cytosol | 2.8.1.4 | pmy:Pmen_2399 | -
Plastoquinol:oxidized-plastocyanin oxidoreductase | Plastoquinol-9 + 2 Oxidized plastocyanin <=> Plastoquinone A + 2 Reduced plastocyanin + 2 H+ | cytosol | 1.10.9.1 | pmn:PMN2A_1794 | -
Plastoquinol:oxidized-plastocyanin oxidoreductase | Plastoquinol-1 + 2 Oxidized plastocyanin <=> Plastoquinone-1 + 2 H+ + 2 Reduced plastocyanin | cytosol | 1.10.9.1 | pmn:PMN2A_1794 | -
Cofactor Pool | 0.005 Mn2+ + 0.005 Na+ + 0.005 Ca2+ + 0.005 K+ + 0.005 BIOT + 0.005 PAN + 0.005 Pyridoxol + 0.005 Folate + 0.005 Nicotinamide + 0.005 ABEE + 0.005 Riboflavin + 0.005 Thiamin + 0.005 Co2+ + 0.005 Mg + 0.005 Fe2+ + 0.005 Cl- + 0.005 Acetyl-CoA + 0.0005 CoA + 0.0005 FAD + 0.005 NAD + 0.005 NADH + 0.005 NADP + 0.005 NADPH + 0.005 ATP + 0.005 ADP + 0.5 Phosphate + 0.005 PPi + 0.005 GTP + 0.005 GDP => Cofactor Pool | cytosol | - | - | -
CDP-Diacylglycerol pyrophostatase (n-C16:0) | CDP-1,2-dihexadecanoylglycerol + H2O <=> 1,2-dihexadecanoyl-sn-glycerol 3-phosphate + CMP + H+ | cytosol | 3.6.1.26 | - | -
diacylglycerol kinase (n-C16:0) | 1,2-Diacyl-sn-glycerol dihexadecanoyl + ATP <=> ADP + 1,2-dihexadecanoyl-sn-glycerol 3-phosphate | cytosol | 2.7.1.107 | - | -
Deoxycytidine kinase | ATP + Deoxycytidine => H+ + dCMP + dGDP | cytosol | 2.7.1.74 | - | -
myristoyl-UDP-glucosyltransferase (monoglucosyl) | UDP-glucose + 1,2-Diacyl-sn-glycerol ditetradecanoyl <=> UDP + Monoglucosyl-1,2 dimyristoylglycerol | cytosol | - | - | -
myristoyl-UDP-glucosyltransferase (diglucosyl) | Monoglucosyl-1,2 dimyristoylglycerol + UDP-glucose <=> Diglucosyl-1,2 dimyristoylglycerol + UDP | cytosol | - | - | -
DNA replication | dATP + 0.5 dCTP + TTP + 0.5 dGTP + 4 ATP + H2O => DNA replication + 4 ADP + 4 Phosphate + PPi | cytosol | - | - | -
Sodium Pump | 2 K+ [extracellular] + 3 Na+ [extracellular] + H2O [extracellular] + ATP [cytosol] <=> ADP [cytosol] + Phosphate [cytosol] + H+ [cytosol] + 2 K+ [cytosol] + 3 Na+ [cytosol] | several | 3.6.3.9, 7.2.2.l | - | -
RNA transcription | 0.5 CTP + 0.5 UTP + 2 ATP + 0.5 GTP + H2O => RNA transcription + 2 ADP + 2 Phosphate + PPi | cytosol | - | - | -
palmitoyl-UDP-glucosyltransferase (monoglucosyl) | UDP-glucose + 1,2-Diacyl-sn-glycerol dihexadecanoyl <=> Monoglucosyl-1,2 dipalmitoylglycerol + UDP | cytosol | - | - | -
palmitoyl-UDP-glucosyltransferase (diglucosyl) | UDP-glucose + Monoglucosyl-1,2 dipalmitoylglycerol <=> Diglucosyl-1,2 dipalmitoylglycerol + UDP | cytosol | - | - | -
Fatty acid oxidation (octadecanoate) | 8 NADH + PPi + AMP + 9 Acetyl-CoA + 9 H+ + 8 FADH2 => 8 H2O + ATP + 8 NAD + 9 CoA + 8 FAD + ocdca | cytosol | - | - | -
Hydrogen selenide:NADP+ oxidoreductase | 3 H2O + 3 NADPH + Selenide <=> 3 NADP + 10 H+ + Selenite | cytosol | 1.8.1.2 | - | -
AMP,sulfite:(acceptor) oxidoreductase | AMP + 2 Cytochrome c3+ + Selenite <=> 2 Cytochrome c2+ + Adenylylselenate | cytosol | 1.8.99.2 | deo:CAY53_05540 or hor:Hore_02120 | -
Cytochrome C Oxidase | O2 + 4 H+ + 4 Cytochrome c2+ <=> 2 H2O + 4 Cytochrome c3+ | cytosol | 1.7.2.1, 1.9.3.1 | pau:PA14_01320 or hbe:BEI_1947 or spoi:IMCC21906_00544 or anx:ACH33_02780 or ncv:NCAV_1585 or kim:G3T16_08070 or rsp:RSP_0117 or cyt:cce_4814 or pmy:Pmen_0142 or miv:C4E04_03670 or kim:G3T16_10580 or rhj:HZY79_01585 or ppse:BN5_0093 or hhy:Halhy_4875 | -
ATP:adenylylsulfate 3'-phosphotransferase | ATP + Adenylylselenate <=> 3'-Phosphoadenylylselenate + ADP + H+ | cytosol | 2.7.1.25 | cdq:BOQ54_18705 or ksc:CD178_02331 or nja:NSJP_1464 or ctt:CtCNB1_2028 or anc:GBB76_10480 or pmob:HG718_01310 or avn:Avin_12980 or rpe:RPE_1761 | -
Acetyl-Coa Carboxylase (Biotin-Dependent) | Carboxybiotin-carboxyl-carrier protein + Acetyl-CoA <=> Holo-[carboxylase] + Malonyl-CoA | cytosol | 6.4.1.2 | pbb:AKN87_03225 or plul:FOB45_12310 | -
B-Ketoacyl Synthetase (Palmitate, N-C16:0) | 14 NADPH + Acetyl-CoA + 20 H+ + 7 Malonyl-CoA => 6 H2O + 14 NADP + 8 CoA + 7 CO2 + Palmitate | cytosol | - | - | -
biotin carboxylase | ATP + H2CO3 + Holo-[carboxylase] <=> ADP + Phosphate + H+ + Carboxybiotin-carboxyl-carrier protein | cytosol | 6.3.4.14 | pcq:PcP3B5_55940 | -